Aminobenzoate degradation - Selenomonas sputigena
KEGG pathway ssg00627
Organism: Selenomonas sputigena (Prokaryotes > Bacteria > other Bacillota > Selenomonas)
Derived from the reference map by orthology, which does not show that the pathway is active here.
Class: Metabolism > Xenobiotics biodegradation and metabolism

## Reactions
- Benzoyl phosphate => Benzoate. Benzoyl phosphate + H2O <=> Benzoate + Orthophosphate (R01421, EC 3.6.1.7). Catalysed by acylphosphatase: Selsp_1061.
- Phenol => 4-Hydroxybenzoate. 4-Hydroxybenzoate <=> Phenol + CO2 (R01238, EC 4.1.1.61). Catalysed by flavin prenyltransferase: Selsp_0946.
